Pyridoxal 5'-phosphate salvage in Caenorhabditis briggsae

Class: Cofactor metabolism. Proteins placed by automatic annotation (unreviewed entries).

Other members. Genes: CBG14267 (A8XJM7), CBG16488 (A8XPB7)
